A KEGG organism pathway
Organism: Blastococcus brunescens (Prokaryotes > Bacteria > Actinomycetota > Blastococcus)
Derived from the reference map by orthology, which does not show that the pathway is active here.

[Reactions]
6-Sulfo-beta-D-quinovose <=> 6-Deoxy-6-sulfo-D-fructose (R10765, EC 5.3.1.31). Catalysed by sulfoquinovose isomerase: U6N30_27415.
(2R)-3-Sulfolactate <=> 3-Sulfopyruvate. (2R)-3-Sulfolactate + NAD+ <=> 3-Sulfopyruvate + NADH + H+ (R07136, EC 1.1.1.37). Catalysed by malate dehydrogenase: mdh (U6N30_24590).

Name of this pathway: Sulfoquinovose metabolism - Blastococcus brunescens
KEGG pathway bbrg00566
